3-deoxy-D-manno-octulosonate biosynthesis in Marinobacterium lutimaris

Class: Carbohydrate biosynthesis. Proteins placed by automatic annotation (unreviewed entries).

Sub-pathway: 3-deoxy-D-manno-octulosonate from D-ribulose 5-phosphate
Step 2 of 3: 3-deoxy-8-phosphooctulonate synthase (EC 2.5.1.55). Genes: kdsA (SAMN05444390_103255, A0A1H6C7Q3)
  D-arabinose 5-phosphate + phosphoenolpyruvate + H2O = 3-deoxy-alpha-D-manno-2-octulosonate-8-phosphate + phosphate [RHEA:14053]
